Organism: Plesiomonas shigelloides MS-17-188, genome GCF_003019855.1 (Gammaproteobacteria); 10 of 11 orthologous groups of one pathway present.

- Cdd, Cytidine deaminase (COG0295; EC 3.5.4.5): C7R88_RS03990 (WP_010861735.1, 294 aa)
  (1) cytidine + H2O + H(+) = uridine + NH4(+). (2) 2'-deoxycytidine + H2O + H(+) = 2'-deoxyuridine + NH4(+)
- SsnA, Cytosine deaminase (COG0402; EC 3.5.4.1): C7R88_RS04940 (WP_106911003.1, 471 aa), C7R88_RS13625 (WP_106912138.1, 460 aa)
  cytosine + H2O + H(+) = uracil + NH4(+)
- Upp, Uracil phosphoribosyltransferase (COG0035; EC 2.4.2.9): C7R88_RS07465 (WP_039044642.1, 208 aa)
  UMP + diphosphate = 5-phospho-alpha-D-ribose 1-diphosphate + uracil
- Udk, Uridine kinase (COG0572; EC 2.7.1.48): C7R88_RS01220 (WP_010863906.1, 214 aa)
  (1) uridine + ATP = UMP + ADP + H(+). (2) cytidine + ATP = CMP + ADP + H(+)
- DeoA, Thymidine phosphorylase (COG0213; EC 2.4.2.4): C7R88_RS08050 (WP_106911331.1, 443 aa)
  thymidine + phosphate = 2-deoxy-alpha-D-ribose 1-phosphate + thymine
- NrdB, Ribonucleotide reductase beta subunit (COG0208; EC 1.17.4.1): C7R88_RS00550 (WP_010864042.1, 376 aa)
  a 2'-deoxyribonucleoside 5'-diphosphate + [thioredoxin]-disulfide + H2O = a ribonucleoside 5'-diphosphate + [thioredoxin]-dithiol
- NrdA, Ribonucleotide reductase alpha subunit (COG0209; EC 1.17.4.1): C7R88_RS00555 (WP_106910469.1, 761 aa)
  a 2'-deoxyribonucleoside 5'-diphosphate + [thioredoxin]-disulfide + H2O = a ribonucleoside 5'-diphosphate + [thioredoxin]-dithiol
- Tdk, Thymidine kinase (COG1435; EC 2.7.1.21): C7R88_RS00150 (WP_010864124.1, 193 aa)
  thymidine + ATP = dTMP + ADP + H(+)
- Udp, Uridine phosphorylase (COG2820; EC 2.4.2.3): C7R88_RS01560 (WP_106912033.1, 249 aa), C7R88_RS11295 (WP_047708258.1, 254 aa)
  uridine + phosphate = alpha-D-ribose 1-phosphate + uracil
- URH1, Pyrimidine-specific ribonucleoside hydrolase (COG1957; EC 3.2.2.8): C7R88_RS05760 (WP_106911081.1, 315 aa)
  a pyrimidine ribonucleoside + H2O = a pyrimidine nucleobase + D-ribose
Not found in this genome: PyrR (COG2065)

Pathway or system: Pyrimidine salvage.
